Organism: Tarenaya hassleriana
Source: MapMan bin assignment (PLAZA 5.0)

Genes assigned to this bin (1):
- THA.LOC104817577

MapMan bin: Cell cycle organisation > organellar DNA replication > RNA primer removal > mitochondrial RNA exonuclease
Identifier: 13.5.6.2
Parent bin: Cell cycle organisation > organellar DNA replication > RNA primer removal
